4-amino-4-deoxy-alpha-L-arabinose undecaprenyl phosphate biosynthesis in Erwinia typographi

Class: Glycolipid biosynthesis. Proteins placed by automatic annotation (unreviewed entries).

Sub-pathway: 4-amino-4-deoxy-alpha-L-arabinose undecaprenyl phosphate from UDP-4-deoxy-4-formamido-beta-L-arabinose and undecaprenyl phosphate
Step 1 of 2: undecaprenyl-phosphate 4-deoxy-4-formamido-L-arabinose transferase (EC 2.4.2.53). Genes: arnC (NG99_18055, A0A0A3YXR3)
  UDP-4-deoxy-4-formamido-beta-L-arabinose + di-trans,octa-cis-undecaprenyl phosphate = 4-deoxy-4-formamido-alpha-L-arabinopyranosyl di-trans,octa-cis-undecaprenyl phosphate + UDP [RHEA:27722]
Step 2 of 2: 4-deoxy-4-formamido-L-arabinose-phosphoundecaprenol deformylase (EC 3.5.1.n3). Genes: arnD (NG99_18065, A0A0A3YY33)
  4-deoxy-4-formamido-alpha-L-arabinopyranosyl di-trans,octa-cis-undecaprenyl phosphate + H2O = 4-amino-4-deoxy-alpha-L-arabinopyranosyl di-trans,octa-cis-undecaprenyl phosphate + formate [RHEA:27734]
